# Polysaccharide Lyase family PL27

CAZy family.
Mechanism: b-elimination
3D Structure Status: ( α / α ) 6 barrel
Note: Created after Munoz-Munoz et al. (2017) (PMID=28637865) who have shown that the B. thetaiotaomicron BT0263 gene encodes a lyase that removes rhamnose capping in complex arabinogalactan proteins.

Activities (name, then the residues and bonds around the reacting bond, then the reactant):
EC 4.2.2.28: L-rhamnose-a-1,4-D-glucuronate lyase [aLRhap 1,4 bDGlcpA 1,6 bDGalp
Characterized enzymes:
L-rhamnose-α-1,4-D-glucuronate lyase (BACCELL_00875), EC 4.2.2.28 - Bacteroides cellulosilyticus DSM 14838; GenBank EEF91483.1; UniProt E2N9D0; PDB 5NO8, 5NOK
L-rhamnose-α-1,4-D-glucuronate lyase (BACFIN_07013), EC 4.2.2.28 - Bacteroides finegoldii DSM 17565; GenBank EEX45220.1; UniProt C9KXG7
L-rhamnose-α-1,4-D-glucuronate lyase (BT0263; BT_0263), EC 4.2.2.28 - Bacteroides thetaiotaomicron VPI-5482; GenBank AAO75370.1; UniProt Q8AB48